A KEGG organism pathway
Organism: Cyanobacterium endosymbiont of Rhopalodia gibberula (Prokaryotes > Bacteria > Cyanobacteriota > unclassified Cyanobacteria)
Projected from a reference pathway through KEGG orthologs, so not all of it need apply to this organism.

## Reactions
* L-Glutamate => L-Glutamyl 5-phosphate. ATP + L-Glutamate <=> ADP + L-Glutamyl 5-phosphate (R00239, EC 2.7.2.11). Catalysed by glutamate 5-kinase: proB (RGRSB_1931).
* L-Glutamyl 5-phosphate => L-Glutamate 5-semialdehyde. L-Glutamate 5-semialdehyde + Orthophosphate + NADP+ <=> L-Glutamyl 5-phosphate + NADPH + H+ (R03313, EC 1.2.1.41). Catalysed by glutamate-5-semialdehyde dehydrogenase: proA2 (RGRSB_1463), proA1 (RGRSB_0237).

Name of this pathway: Carbapenem biosynthesis - Cyanobacterium endosymbiont of Rhopalodia gibberula
KEGG pathway cer00332
Class: Metabolism > Biosynthesis of other secondary metabolites

Carbapenems are broad-spectrum beta-lactam antibiotics, which are often considered as the antibiotics of last resort. A naturally occurring carbapenem, thienamycin, was first discovered in Streptomyces cattleya. This diagram shows how a simple carbapenem, carbapenem-3-carboxylate, is synthesized from malonyl-CoA and pyrroline-5-carboxylate. For structurally complex carbapenems, such as thienamycin, olivanic acid, epi-thienamycin and carbapenems of the OA-6129 group, uncertainty remains about the mechanism and timing for the inversion of the C-5 carbapenam bridgehead, the desaturation of the C-2/C-3 bond and the attachment of the C-2 and C-6 side chains.
